MapMan bin: Protein biosynthesis > aminoacyl-tRNA synthetase activities > glutamyl-tRNA-dependent amidotransferase complex > component GatB
Species: Anthoceros agrestis
Database: MapMan bin assignment (PLAZA 5.0)
Identifier: 17.2.8.2
Parent bin: Protein biosynthesis > aminoacyl-tRNA synthetase activities > glutamyl-tRNA-dependent amidotransferase complex

Genes assigned to this bin (1):
- AagrBONN_evm.TU.Sc2ySwM_368.913
